Glycerophospholipid metabolism in Eubacterium plexicaudatum ASF492 (part 2 of 2)
Subsystem of AGORA2 Eubacterium plexicaudatum ASF492, a genome-scale metabolic model of Eubacterium plexicaudatum ASF492, version 2.01. It holds 158 reactions and 26 genes.

85. anteisoheptadecanoyl-CDPdiacylglycerol-serine O-phosphatidyltransferase (PSSAAI17), EC 2.7.8.8
   CDP-1,2-dianteisoheptadecanoylglycerol (14-methyl-hexadecanoyl, anteiso-C17) + L-serine -> CMP + H+ + Phosphatidylserine (14-methyl-hexadecanoyl, anteiso-C17)  (cytosol)
   Genes: C823_RS25625

86. anteisoheptadecanoyl-phosphatidylserine decarboxylase (PSDAI17), EC 4.1.1.65
   H+ + Phosphatidylserine (14-methyl-hexadecanoyl, anteiso-C17) -> CO2 + Phosphatidylethanolamine (14-methyl-hexadecanoyl, anteiso-C17)  (cytosol)
   Genes: C823_RS25630

87. anteisoheptadecanoyl-phosphatidic acid phosphatase (PAAI17P), EC 3.1.3.4
   H2O + 1,2-dianteisoheptadecanoyl-sn-glycerol 3-phosphate (14-methyl-hexadecanoyl, anteiso-C17) -> 1,2-Dianteisoheptadecanoyl-sn-glycerol + phosphate  (cytosol)

88. anteisoheptadecanoyl-UDP-glucosyltransferase (monoglucosyl) (AIHDUDPMG)
   1,2-Dianteisoheptadecanoyl-sn-glycerol + UDPglucose <-> H+ + Monoglucosyl-1,2 dianteisoheptadecanoylglycerol + UDP  (cytosol)

89. anteisoheptadecanoyl-UDP-glucosyltransferase (diglucosyl) (AIHDUPDG)
   Monoglucosyl-1,2 dianteisoheptadecanoylglycerol + UDPglucose <-> Diglucosyl-1,2 dianteisoheptadecanoylglycerol + H+ + UDP  (cytosol)

90. isotetradecanoyl-glycerol-3-phosphate O-acyltransferase (G3PATI14), EC 2.3.1.15
   Glycerol 3-phosphate + H+ + fa1coa,Iso-C14:0 CoA Isotetradecanoyl-CoA -> 1-isotetradecanoyl-sn-glycerol 3-phosphate (12-methyl-tridecanoyl, iso-C14) + CoA  (cytosol)
   Genes: C823_RS27635 and C823_RS26200

91. isotetradecanoyl-1-acylglycerol-3-phosphate O-acyltransferase (ACOAAGPATI14), EC 2.3.1.51
   1-isotetradecanoyl-sn-glycerol 3-phosphate (12-methyl-tridecanoyl, iso-C14) + fa1coa,Iso-C14:0 CoA Isotetradecanoyl-CoA -> CoA + H+ + 1,2-diisotetradecanoyl-sn-glycerol 3-phosphate (12-methyl-tridecanoyl, iso-C14)  (cytosol)
   Genes: C823_RS02285 or C823_RS22540

92. isotetradecanoyl-phosphatidate cytidylyltransferase (DASYNI14), EC 2.7.7.41
   CTP + H+ + 1,2-diisotetradecanoyl-sn-glycerol 3-phosphate (12-methyl-tridecanoyl, iso-C14) -> CDP-1,2-diisotetradecanoylglycerol (12-methyl-tridecanoyl, iso-C14) + Diphosphate  (cytosol)
   Genes: C823_RS26025

93. isotetradecanoyl-CDPdiacylglycerolsn-glycerol-3-phosphate 3-phosphatidyltransferase (PGSAI14), EC 2.7.8.5
   CDP-1,2-diisotetradecanoylglycerol (12-methyl-tridecanoyl, iso-C14) + Glycerol 3-phosphate -> CMP + H+ + Phosphatidylglycerophosphate (12-methyltridecanoyl, iso-C14)  (cytosol)
   Genes: C823_RS03155

94. isotetradecanoyl-CDPdiacylglycerol-serine O-phosphatidyltransferase (PSSAI14), EC 2.7.8.8
   CDP-1,2-diisotetradecanoylglycerol (12-methyl-tridecanoyl, iso-C14) + L-serine -> CMP + H+ + Phosphatidylserine (12-methyl-tridecanoyl, iso-C14)  (cytosol)
   Genes: C823_RS25625

95. isotetradecanoyl-phosphatidylserine decarboxylase (PSDI14), EC 4.1.1.65
   H+ + Phosphatidylserine (12-methyl-tridecanoyl, iso-C14) -> CO2 + Phosphatidylethanolamine (12-methyl-tridecanoyl, iso-C14)  (cytosol)
   Genes: C823_RS25630

96. isopentadecanoyl-glycerol-3-phosphate O-acyltransferase (G3PATI15), EC 2.3.1.15
   Glycerol 3-phosphate + H+ + fa3coa,Iso-C15:0 CoA Isopentadecanoyl-CoA -> 1-isopentadecanoyl-sn-glycerol 3-phosphate (13-methyl-tetradecanoyl, iso-C15) + CoA  (cytosol)
   Genes: C823_RS27635 and C823_RS26200

97. isopentadecanoyl-1-acylglycerol-3-phosphate O-acyltransferase (ACOAAGPATI15), EC 2.3.1.51
   1-isopentadecanoyl-sn-glycerol 3-phosphate (13-methyl-tetradecanoyl, iso-C15) + fa3coa,Iso-C15:0 CoA Isopentadecanoyl-CoA -> CoA + H+ + 1,2-diisopentadecanoyl-sn-glycerol 3-phosphate (13-methyl-tetradecanoyl, iso-C15)  (cytosol)
   Genes: C823_RS02285 or C823_RS22540

98. isopentadecanoyl-phosphatidate cytidylyltransferase (DASYNI15), EC 2.7.7.41
   CTP + H+ + 1,2-diisopentadecanoyl-sn-glycerol 3-phosphate (13-methyl-tetradecanoyl, iso-C15) -> CDP-1,2-diisopentadecanoylglycerol (13-methyl-tetradecanoyl, iso-C15) + Diphosphate  (cytosol)
   Genes: C823_RS26025

99. isopentadecanoyl-CDPdiacylglycerolsn-glycerol-3-phosphate 3-phosphatidyltransferase (PGSAI15), EC 2.7.8.5
   CDP-1,2-diisopentadecanoylglycerol (13-methyl-tetradecanoyl, iso-C15) + Glycerol 3-phosphate -> CMP + H+ + Phosphatidylglycerophosphate (13-methyltetradecanoyl, iso-C15)  (cytosol)
   Genes: C823_RS03155

100. isopentadecanoyl-CDPdiacylglycerol-serine O-phosphatidyltransferase (PSSAI15), EC 2.7.8.8
   CDP-1,2-diisopentadecanoylglycerol (13-methyl-tetradecanoyl, iso-C15) + L-serine -> CMP + H+ + Phosphatidylserine (13-methyl-tetradecanoyl, iso-C15)  (cytosol)
   Genes: C823_RS25625

101. isopentadecanoyl-phosphatidylserine decarboxylase (PSDI15), EC 4.1.1.65
   H+ + Phosphatidylserine (13-methyl-tetradecanoyl, iso-C15) -> CO2 + Phosphatidylethanolamine (13-methyl-tetradecanoyl, iso-C15)  (cytosol)
   Genes: C823_RS25630

102. isohexadecanoyl-glycerol-3-phosphate O-acyltransferase (G3PATI16), EC 2.3.1.15
   Glycerol 3-phosphate + H+ + fa6coa,Iso-C16:0 CoA Isohexadecanoyl-CoA -> 1-isohexadecanoyl-sn-glycerol 3-phosphate (14-methyl-pentadecanoyl, iso-C16) + CoA  (cytosol)
   Genes: C823_RS26200 and C823_RS27635

103. isohexadecanoyl-1-acylglycerol-3-phosphate O-acyltransferase (ACOAAGPATI16), EC 2.3.1.51
   1-isohexadecanoyl-sn-glycerol 3-phosphate (14-methyl-pentadecanoyl, iso-C16) + fa6coa,Iso-C16:0 CoA Isohexadecanoyl-CoA -> CoA + H+ + 1,2-diisohexadecanoyl-sn-glycerol 3-phosphate (14-methyl-pentadecanoyl, iso-C16)  (cytosol)
   Genes: C823_RS02285 or C823_RS22540

104. isohexadecanoyl-phosphatidate cytidylyltransferase (DASYNI16), EC 2.7.7.41
   CTP + H+ + 1,2-diisohexadecanoyl-sn-glycerol 3-phosphate (14-methyl-pentadecanoyl, iso-C16) -> CDP-1,2-diisohexadecanoylglycerol (14-methyl-pentadecanoyl, iso-C16) + Diphosphate  (cytosol)
   Genes: C823_RS26025

105. isohexadecanoyl-CDPdiacylglycerolsn-glycerol-3-phosphate 3-phosphatidyltransferase (PGSAI16), EC 2.7.8.5
   CDP-1,2-diisohexadecanoylglycerol (14-methyl-pentadecanoyl, iso-C16) + Glycerol 3-phosphate -> CMP + H+ + Phosphatidylglycerophosphate (14-methylpentadecanoyl, iso-C16)  (cytosol)
   Genes: C823_RS03155

106. isohexadecanoyl-CDPdiacylglycerol-serine O-phosphatidyltransferase (PSSAI16), EC 2.7.8.8
   CDP-1,2-diisohexadecanoylglycerol (14-methyl-pentadecanoyl, iso-C16) + L-serine -> CMP + H+ + Phosphatidylserine (14-methyl-pentadecanoyl, iso-C16)  (cytosol)
   Genes: C823_RS25625

107. isohexadecanoyl-phosphatidylserine decarboxylase (PSDI16), EC 4.1.1.65
   H+ + Phosphatidylserine (14-methyl-pentadecanoyl, iso-C16) -> CO2 + Phosphatidylethanolamine (14-methyl-pentadecanoyl, iso-C16)  (cytosol)
   Genes: C823_RS25630

108. isoheptadecanoyl-glycerol-3-phosphate O-acyltransferase (G3PATI17), EC 2.3.1.15
   Glycerol 3-phosphate + fa11coa, Iso-C17:0 CoA Isoheptadecanoyl-CoA -> 1-isoheptadecanoyl-sn-glycerol 3-phosphate (15-methyl-hexadecanoyl, iso-C17) + CoA  (cytosol)
   Genes: C823_RS26200 and C823_RS27635

109. isoheptadecanoyl-1-acylglycerol-3-phosphate O-acyltransferase (ACOAAGPATI17), EC 2.3.1.51
   1-isoheptadecanoyl-sn-glycerol 3-phosphate (15-methyl-hexadecanoyl, iso-C17) + fa11coa, Iso-C17:0 CoA Isoheptadecanoyl-CoA -> CoA + 1,2-diisoheptadecanoyl-sn-glycerol 3-phosphate (15-methyl-hexadecanoyl, iso-C17)  (cytosol)
   Genes: C823_RS22540 or C823_RS02285

110. isoheptadecanoyl-phosphatidate cytidylyltransferase (DASYNI17), EC 2.7.7.41
   CTP + H+ + 1,2-diisoheptadecanoyl-sn-glycerol 3-phosphate (15-methyl-hexadecanoyl, iso-C17) -> CDP-1,2-diisoheptadecanoylglycerol (15-methyl-hexadecanoyl, iso-C17) + Diphosphate  (cytosol)
   Genes: C823_RS26025

111. isoheptadecanoyl-CDPdiacylglycerolsn-glycerol-3-phosphate 3-phosphatidyltransferase (PGSAI17), EC 2.7.8.5
   CDP-1,2-diisoheptadecanoylglycerol (15-methyl-hexadecanoyl, iso-C17) + Glycerol 3-phosphate -> CMP + H+ + Phosphatidylglycerophosphate (15-methyl-hexadecanoyl, iso-C17)  (cytosol)
   Genes: C823_RS03155

112. isoheptadecanoyl-Phosphatidylglycerophosphate phosphohydrolase (PGPPI17), EC 3.1.3.27
   H2O + Phosphatidylglycerophosphate (15-methyl-hexadecanoyl, iso-C17) -> Phosphatidylglycerol (15-methyl-hexadecanoyl, iso-C17) + phosphate  (cytosol)

113. isoheptadecanoyl-CDPdiacylglycerol-serine O-phosphatidyltransferase (PSSAI17), EC 2.7.8.8
   CDP-1,2-diisoheptadecanoylglycerol (15-methyl-hexadecanoyl, iso-C17) + L-serine -> CMP + H+ + Phosphatidylserine (15-methyl-hexadecanoyl, iso-C17)  (cytosol)
   Genes: C823_RS25625

114. isoheptadecanoyl-phosphatidylserine decarboxylase (PSDI17), EC 4.1.1.65
   H+ + Phosphatidylserine (15-methyl-hexadecanoyl, iso-C17) -> CO2 + Phosphatidylethanolamine (15-methyl-hexadecanoyl, iso-C17)  (cytosol)
   Genes: C823_RS25630

115. isoheptadecanoyl-phosphatidic acid phosphatase (PAI17P), EC 3.1.3.4
   H2O + 1,2-diisoheptadecanoyl-sn-glycerol 3-phosphate (15-methyl-hexadecanoyl, iso-C17) -> 1,2-Diisoheptadecanoyl-sn-glycerol + phosphate  (cytosol)

116. glycerol-3-phosphate cytidylyltransferase (G3PCT), EC 2.7.7.39
   CTP + Glycerol 3-phosphate + H+ -> CDPglycerol + Diphosphate  (cytosol)
   Genes: C823_RS20465 or C823_RS20365

117. Glycerol-3-Phosphate Dehydrogenase (NAD) (G3PD1), EC 1.1.1.94
   Glycerol 3-phosphate + NAD+ <-> Dihydroxyacetone phosphate + H+ + NADH  (cytosol)
   Genes: C823_RS27630

118. glycerol-3-phosphate dehydrogenase (NADP) (G3PD2), EC 1.1.1.94
   Glycerol 3-phosphate + NADP+ -> Dihydroxyacetone phosphate + H+ + NADPH  (cytosol)
   Genes: C823_RS27630

119. Phosphatidylserine syntase (n-C18:0) (PSSA180), EC 2.7.8.8
   CDP-1,2-dioctadecanoylglycerol + L-serine -> CMP + H+ + phosphatidylserine (dioctadecanoyl, n-C18:0)  (cytosol)
   Genes: C823_RS25625

120. Phosphatidylserine decarboxylase (n-C18:0) (PSD180), EC 4.1.1.65
   H+ + phosphatidylserine (dioctadecanoyl, n-C18:0) -> CO2 + phosphatidylethanolamine (dioctadecanoyl, n-C18:0)  (cytosol)
   Genes: C823_RS25630

121. Glycerophosphodiester Phosphodiesterase (Glycerophosphocholine) (GPDDA1), EC 3.1.4.2, 3.1.4.46
   sn-Glycero-3-phosphocholine + H2O -> Choline + Glycerol 3-phosphate + H+  (cytosol)
   Genes: C823_RS09685 or C823_RS31020 or C823_RS25840 or C823_RS21950 or C823_RS31090

122. Lysophospholipase L1 (2-acylglycerophosphoethanolamine, n-C12:0) (LPLIPAL1E120), EC 3.1.1.5
   1-Acyl-sn-glycero-3-phosphoethanolamine (n-C12:0) + H2O -> laurate + sn-Glycero-3-phosphoethanolamine + H+  (cytosol)
   Genes: (C823_RS27020 or C823_RS18375) or (C823_RS25845 or C823_RS15570)

123. Glycerophosphodiester phosphodiesterase (Glycerophosphoethanolamine) (GPDDA2), EC 3.1.4.46
   sn-Glycero-3-phosphoethanolamine + H2O -> Ethanolamine + Glycerol 3-phosphate + H+  (cytosol)
   Genes: C823_RS21950 or C823_RS31090 or C823_RS09685 or C823_RS31020 or C823_RS25840

124. Lysophospholipase L1 (2-acylglycerophosphoethanolamine, n-C14:0) (LPLIPAL1E140), EC 3.1.1.5
   1-Acyl-sn-glycero-3-phosphoethanolamine (n-C14:0) + H2O -> sn-Glycero-3-phosphoethanolamine + H+ + tetradecanoate (n-C14:0)  (cytosol)
   Genes: (C823_RS18375 or C823_RS27020) or (C823_RS15570 or C823_RS25845)

125. Lysophospholipase L1 (2-acylglycerophosphoethanolamine, n-C14:1) (LPLIPAL1E141), EC 3.1.1.5
   1-Acyl-sn-glycero-3-phosphoethanolamine (n-C14:1) + H2O -> sn-Glycero-3-phosphoethanolamine + H+ + tetradecenoate (n-C14:1)  (cytosol)
   Genes: (C823_RS18375 or C823_RS27020) or (C823_RS15570 or C823_RS25845)

126. Lysophospholipase L1 (2-acylglycerophosphoethanolamine, n-C16:0) (LPLIPAL1E160), EC 3.1.1.5
   1-Acyl-sn-glycero-3-phosphoethanolamine (n-C16:0) + H2O -> sn-Glycero-3-phosphoethanolamine + H+ + Hexadecanoate (n-C16:0)  (cytosol)
   Genes: (C823_RS18375 or C823_RS27020) or (C823_RS25845 or C823_RS15570)

127. Lysophospholipase L1 (2-acylglycerophosphoethanolamine, n-C16:1) (LPLIPAL1E161), EC 3.1.1.5
   1-Acyl-sn-glycero-3-phosphoethanolamine (n-C16:1) + H2O -> sn-Glycero-3-phosphoethanolamine + H+ + Hexadecenoate (n-C16:1)  (cytosol)
   Genes: (C823_RS27020 or C823_RS18375) or (C823_RS15570 or C823_RS25845)

128. Lysophospholipase L1 (2-acylglycerophosphoethanolamine, n-C18:0) (LPLIPAL1E180), EC 3.1.1.5
   1-Acyl-sn-glycero-3-phosphoethanolamine (n-C18:0) + H2O -> sn-Glycero-3-phosphoethanolamine + H+ + octadecanoate (n-C18:0)  (cytosol)
   Genes: (C823_RS27020 or C823_RS18375) or (C823_RS25845 or C823_RS15570)

129. Lysophospholipase L1 (2-acylglycerophosphoethanolamine, n-C18:1) (LPLIPAL1E181), EC 3.1.1.5
   1-Acyl-sn-glycero-3-phosphoethanolamine (n-C18:1) + H2O -> sn-Glycero-3-phosphoethanolamine + H+ + octadecenoate (n-C18:1)  (cytosol)
   Genes: (C823_RS18375 or C823_RS27020) or (C823_RS15570 or C823_RS25845)

130. Lysophospholipase L1 (2-acylglycerophosphoglycerol, n-C12:0) (LPLIPAL1G120), EC 3.1.1.5
   1-Acyl-sn-glycero-3-phosphoglycerol (n-C12:0) + H2O -> laurate + Glycerophosphoglycerol + H+  (cytosol)
   Genes: (C823_RS18375 or C823_RS27020) or (C823_RS15570 or C823_RS25845)

131. Glycerophosphodiester phosphodiesterase (Glycerophosphoglycerol) (GPDDA4), EC 3.1.4.46
   Glycerophosphoglycerol + H2O -> Glycerol 3-phosphate + Glycerol + H+  (cytosol)
   Genes: C823_RS21950 or C823_RS31090 or C823_RS31020 or C823_RS25840 or C823_RS09685

132. Lysophospholipase L1 (2-acylglycerophosphoglycerol, n-C14:0) (LPLIPAL1G140), EC 3.1.1.5
   1-Acyl-sn-glycero-3-phosphoglycerol (n-C14:0) + H2O -> Glycerophosphoglycerol + H+ + tetradecanoate (n-C14:0)  (cytosol)
   Genes: (C823_RS18375 or C823_RS27020) or (C823_RS25845 or C823_RS15570)

133. Lysophospholipase L1 (2-acylglycerophosphoglycerol, n-C14:1) (LPLIPAL1G141), EC 3.1.1.5
   1-Acyl-sn-glycero-3-phosphoglycerol (n-C14:1) + H2O -> Glycerophosphoglycerol + H+ + tetradecenoate (n-C14:1)  (cytosol)
   Genes: (C823_RS27020 or C823_RS18375) or (C823_RS15570 or C823_RS25845)

134. Lysophospholipase L1 (2-acylglycerophosphoglycerol, n-C16:0) (LPLIPAL1G160), EC 3.1.1.5
   1-Acyl-sn-glycero-3-phosphoglycerol (n-C16:0) + H2O -> Glycerophosphoglycerol + H+ + Hexadecanoate (n-C16:0)  (cytosol)
   Genes: (C823_RS27020 or C823_RS18375) or (C823_RS25845 or C823_RS15570)

135. Lysophospholipase L1 (2-acylglycerophosphoglycerol, n-C16:1) (LPLIPAL1G161), EC 3.1.1.5
   1-Acyl-sn-glycero-3-phosphoglycerol (n-C16:1) + H2O -> Glycerophosphoglycerol + H+ + Hexadecenoate (n-C16:1)  (cytosol)
   Genes: (C823_RS27020 or C823_RS18375) or (C823_RS15570 or C823_RS25845)

136. Lysophospholipase L1 (2-acylglycerophosphoglycerol, n-C18:0) (LPLIPAL1G180), EC 3.1.1.5
   1-Acyl-sn-glycero-3-phosphoglycerol (n-C18:0) + H2O -> Glycerophosphoglycerol + H+ + octadecanoate (n-C18:0)  (cytosol)
   Genes: (C823_RS18375 or C823_RS27020) or (C823_RS15570 or C823_RS25845)

137. Lysophospholipase L1 (2-acylglycerophosphoglycerol, n-C18:1) (LPLIPAL1G181), EC 3.1.1.5
   1-Acyl-sn-glycero-3-phosphoglycerol (n-C18:1) + H2O -> Glycerophosphoglycerol + H+ + octadecenoate (n-C18:1)  (cytosol)
   Genes: (C823_RS27020 or C823_RS18375) or (C823_RS15570 or C823_RS25845)

138. Lysophospholipase L2 (2-acylglycerophosphotidate, n-C12:0) (LPLIPAL2A120), EC 3.1.1.5
   2-dodecanoyl-sn-glycerol 3-phosphate + H2O -> laurate + Glycerol 3-phosphate + 2 H+  (cytosol)
   Genes: (C823_RS18375 or C823_RS27020) or (C823_RS25845 or C823_RS15570)

139. Lysophospholipase L2 (2-acylglycerophosphotidate, n-C14:0) (LPLIPAL2A140), EC 3.1.1.5
   2-tetradecanoyl-sn-glycerol 3-phosphate + H2O -> Glycerol 3-phosphate + 2 H+ + tetradecanoate (n-C14:0)  (cytosol)
   Genes: (C823_RS27020 or C823_RS18375) or (C823_RS25845 or C823_RS15570)

140. Lysophospholipase L2 (2-acylglycerophosphotidate, n-C14:1) (LPLIPAL2A141), EC 3.1.1.5
   2-tetradec-7-enoyl-sn-glycerol 3-phosphate + H2O -> Glycerol 3-phosphate + 2 H+ + tetradecenoate (n-C14:1)  (cytosol)
   Genes: (C823_RS18375 or C823_RS27020) or (C823_RS25845 or C823_RS15570)

141. Lysophospholipase L2 (2-acylglycerophosphotidate, n-C16:0) (LPLIPAL2A160), EC 3.1.1.5
   2-hexadecanoyl-sn-glycerol 3-phosphate + H2O -> Glycerol 3-phosphate + 2 H+ + Hexadecanoate (n-C16:0)  (cytosol)
   Genes: (C823_RS27020 or C823_RS18375) or (C823_RS15570 or C823_RS25845)

142. Lysophospholipase L2 (2-acylglycerophosphotidate, n-C16:1) (LPLIPAL2A161), EC 3.1.1.5
   2-hexadec-9-enoyl-sn-glycerol 3-phosphate + H2O -> Glycerol 3-phosphate + 2 H+ + Hexadecenoate (n-C16:1)  (cytosol)
   Genes: (C823_RS27020 or C823_RS18375) or (C823_RS15570 or C823_RS25845)

143. Lysophospholipase L2 (2-acylglycerophosphotidate, n-C18:0) (LPLIPAL2A180), EC 3.1.1.5
   2-octadecanoyl-sn-glycerol 3-phosphate + H2O -> Glycerol 3-phosphate + 2 H+ + octadecanoate (n-C18:0)  (cytosol)
   Genes: (C823_RS27020 or C823_RS18375) or (C823_RS25845 or C823_RS15570)

144. Lysophospholipase L2 (2-acylglycerophosphotidate, n-C18:1) (LPLIPAL2A181), EC 3.1.1.5
   2-octadec-11-enoyl-sn-glycerol 3-phosphate + H2O -> Glycerol 3-phosphate + 2 H+ + octadecenoate (n-C18:1)  (cytosol)
   Genes: (C823_RS27020 or C823_RS18375) or (C823_RS15570 or C823_RS25845)

145. Lysophospholipase L2 (2-acylglycerophosphoethanolamine, n-C12:0) (LPLIPAL2E120), EC 3.1.1.5
   2-Acyl-sn-glycero-3-phosphoethanolamine (n-C12:0) + H2O -> laurate + sn-Glycero-3-phosphoethanolamine + H+  (cytosol)
   Genes: (C823_RS18375 or C823_RS27020) or (C823_RS15570 or C823_RS25845)

146. Lysophospholipase L2 (2-acylglycerophosphoethanolamine, n-C14:0) (LPLIPAL2E140), EC 3.1.1.5
   2-Acyl-sn-glycero-3-phosphoethanolamine (n-C14:0) + H2O -> sn-Glycero-3-phosphoethanolamine + H+ + tetradecanoate (n-C14:0)  (cytosol)
   Genes: (C823_RS27020 or C823_RS18375) or (C823_RS15570 or C823_RS25845)

147. Lysophospholipase L2 (2-acylglycerophosphoethanolamine, n-C14:1) (LPLIPAL2E141), EC 3.1.1.5
   2-Acyl-sn-glycero-3-phosphoethanolamine (n-C14:1) + H2O -> sn-Glycero-3-phosphoethanolamine + H+ + tetradecenoate (n-C14:1)  (cytosol)
   Genes: (C823_RS18375 or C823_RS27020) or (C823_RS25845 or C823_RS15570)

148. Lysophospholipase L2 (2-acylglycerophosphoethanolamine, n-C16:0) (LPLIPAL2E160), EC 3.1.1.5
   2-Acyl-sn-glycero-3-phosphoethanolamine (n-C16:0) + H2O -> sn-Glycero-3-phosphoethanolamine + H+ + Hexadecanoate (n-C16:0)  (cytosol)
   Genes: (C823_RS27020 or C823_RS18375) or (C823_RS25845 or C823_RS15570)

149. Lysophospholipase L2 (2-acylglycerophosphoethanolamine, n-C16:1) (LPLIPAL2E161), EC 3.1.1.5
   2-Acyl-sn-glycero-3-phosphoethanolamine (n-C16:1) + H2O -> sn-Glycero-3-phosphoethanolamine + H+ + Hexadecenoate (n-C16:1)  (cytosol)
   Genes: (C823_RS27020 or C823_RS18375) or (C823_RS25845 or C823_RS15570)

150. Lysophospholipase L2 (2-acylglycerophosphoethanolamine, n-C18:0) (LPLIPAL2E180), EC 3.1.1.5
   2-Acyl-sn-glycero-3-phosphoethanolamine (n-C18:0) + H2O -> sn-Glycero-3-phosphoethanolamine + H+ + octadecanoate (n-C18:0)  (cytosol)
   Genes: (C823_RS27020 or C823_RS18375) or (C823_RS25845 or C823_RS15570)

151. Lysophospholipase L2 (2-acylglycerophosphoethanolamine, n-C18:1) (LPLIPAL2E181), EC 3.1.1.5
   2-Acyl-sn-glycero-3-phosphoethanolamine (n-C18:1) + H2O -> sn-Glycero-3-phosphoethanolamine + H+ + octadecenoate (n-C18:1)  (cytosol)
   Genes: (C823_RS18375 or C823_RS27020) or (C823_RS15570 or C823_RS25845)

152. Lysophospholipase L2 (2-acylglycerophosphoglycerol, n-C12:0) (LPLIPAL2G120), EC 3.1.1.5
   2-Acyl-sn-glycero-3-phosphoglycerol (n-C12:0) + H2O -> laurate + Glycerophosphoglycerol + H+  (cytosol)
   Genes: (C823_RS18375 or C823_RS27020) or (C823_RS15570 or C823_RS25845)

153. Lysophospholipase L2 (2-acylglycerophosphoglycerol, n-C14:0) (LPLIPAL2G140), EC 3.1.1.5
   2-Acyl-sn-glycero-3-phosphoglycerol (n-C14:0) + H2O -> Glycerophosphoglycerol + H+ + tetradecanoate (n-C14:0)  (cytosol)
   Genes: (C823_RS18375 or C823_RS27020) or (C823_RS25845 or C823_RS15570)

154. Lysophospholipase L2 (2-acylglycerophosphoglycerol, n-C14:1) (LPLIPAL2G141), EC 3.1.1.5
   2-Acyl-sn-glycero-3-phosphoglycerol (n-C14:1) + H2O -> Glycerophosphoglycerol + H+ + tetradecenoate (n-C14:1)  (cytosol)
   Genes: (C823_RS18375 or C823_RS27020) or (C823_RS25845 or C823_RS15570)

155. Lysophospholipase L2 (2-acylglycerophosphoglycerol, n-C16:0) (LPLIPAL2G160), EC 3.1.1.5
   2-Acyl-sn-glycero-3-phosphoglycerol (n-C16:0) + H2O -> Glycerophosphoglycerol + H+ + Hexadecanoate (n-C16:0)  (cytosol)
   Genes: (C823_RS27020 or C823_RS18375) or (C823_RS15570 or C823_RS25845)

156. Lysophospholipase L2 (2-acylglycerophosphoglycerol, n-C16:1) (LPLIPAL2G161), EC 3.1.1.5
   2-Acyl-sn-glycero-3-phosphoglycerol (n-C16:1) + H2O -> Glycerophosphoglycerol + H+ + Hexadecenoate (n-C16:1)  (cytosol)
   Genes: (C823_RS27020 or C823_RS18375) or (C823_RS25845 or C823_RS15570)

157. Lysophospholipase L2 (2-acylglycerophosphoglycerol, n-C18:0) (LPLIPAL2G180), EC 3.1.1.5
   2-Acyl-sn-glycero-3-phosphoglycerol (n-C18:0) + H2O -> Glycerophosphoglycerol + H+ + octadecanoate (n-C18:0)  (cytosol)
   Genes: (C823_RS18375 or C823_RS27020) or (C823_RS15570 or C823_RS25845)

158. Lysophospholipase L2 (2-acylglycerophosphoglycerol, n-C18:1) (LPLIPAL2G181), EC 3.1.1.5
   2-Acyl-sn-glycero-3-phosphoglycerol (n-C18:1) + H2O -> Glycerophosphoglycerol + H+ + octadecenoate (n-C18:1)  (cytosol)
   Genes: (C823_RS27020 or C823_RS18375) or (C823_RS15570 or C823_RS25845)